One subsystem of Lelliottia_amnigena_S34_bc34__testmultiplegenomes_RAST_fbamodel_SEED_model (TheMEMOLab/SalmonMicrobialGenomeAtlas_SMGA), a genome-scale metabolic model of Lelliottia amnigena: 17 reactions and 37 genes.
The model file names no subsystems; reactions are grouped by the subsystem or pathway that their identifiers have in BiGG, VMH, KEGG or MetaCyc, so a group may be only a fragment of its pathway.

- 2-Oxoglutarate + L-Tyrosine ⇌ L-Glutamate + p-hydroxyphenylpyruvate in the cytosol_0. L-Tyrosine:2-oxoglutarate aminotransferase (EC 2.6.1.1, 2.6.1.5, 2.6.1.57), encoded by (Lelliottia_amnigena_S34_bc34__testmultiplegenomes.RAST.CDS.5164 or Lelliottia_amnigena_S34_bc34__testmultiplegenomes.RAST.CDS.5163) or (Lelliottia_amnigena_S34_bc34__testmultiplegenomes.RAST.CDS.5164 or Lelliottia_amnigena_S34_bc34__testmultiplegenomes.RAST.CDS.5163) or (Lelliottia_amnigena_S34_bc34__testmultiplegenomes.RAST.CDS.1513 or Lelliottia_amnigena_S34_bc34__testmultiplegenomes.RAST.CDS.579 or Lelliottia_amnigena_S34_bc34__testmultiplegenomes.RAST.CDS.1512 or Lelliottia_amnigena_S34_bc34__testmultiplegenomes.RAST.CDS.5978 or Lelliottia_amnigena_S34_bc34__testmultiplegenomes.RAST.CDS.128 or Lelliottia_amnigena_S34_bc34__testmultiplegenomes.RAST.CDS.1514 or Lelliottia_amnigena_S34_bc34__testmultiplegenomes.RAST.CDS.5497 or Lelliottia_amnigena_S34_bc34__testmultiplegenomes.RAST.CDS.5994 or Lelliottia_amnigena_S34_bc34__testmultiplegenomes.RAST.CDS.129) or Lelliottia_amnigena_S34_bc34__testmultiplegenomes.RAST.CDS.2708.
- Chorismate → Pyruvate + 4-Hydroxybenzoate in the cytosol_0. chorismate pyruvate-lyase (4-hydroxybenzoate-forming) (EC 4.1.3.40), encoded by Lelliottia_amnigena_S34_bc34__testmultiplegenomes.RAST.CDS.5137.
- 4-Hydroxybenzoate + Solanesyl diphosphate → PPi + H+ + Nonaprenyl-4-hydroxybenzoate in the cytosol_0. solanesyl-diphosphate:4-hydroxybenzoate nonaprenyltransferase (EC 2.5.1.39), encoded by Lelliottia_amnigena_S34_bc34__testmultiplegenomes.RAST.CDS.5139 or Lelliottia_amnigena_S34_bc34__testmultiplegenomes.RAST.CDS.5138.
- 4-Hydroxybenzoate + Farnesylfarnesylgeraniol → PPi + H+ + 3-Octaprenyl-4-hydroxybenzoate in the cytosol_0. all trans octaprenyl diphosphate 4 hydroxybenzoate 3 octaprenyltransferase (EC 2.5.1.-, 2.5.1.39), encoded by Lelliottia_amnigena_S34_bc34__testmultiplegenomes.RAST.CDS.5138 or Lelliottia_amnigena_S34_bc34__testmultiplegenomes.RAST.CDS.5139.
- H+ + 3-Octaprenyl-4-hydroxybenzoate → CO2 + 2-Octaprenylphenol in the cytosol_0. 3 octaprenyl 4 hydroxybenzoate carboxy lyase (EC 4.1.1.-), encoded by Lelliottia_amnigena_S34_bc34__testmultiplegenomes.RAST.CDS.4559 or Lelliottia_amnigena_S34_bc34__testmultiplegenomes.RAST.CDS.4558.
- NADPH + O2 + H+ + 2-Octaprenylphenol → H2O + NADP + 2-Octaprenyl-6-hydroxyphenol in the cytosol_0. rxn03394 (EC 1.14.13.-), encoded by Lelliottia_amnigena_S34_bc34__testmultiplegenomes.RAST.CDS.3719 or Lelliottia_amnigena_S34_bc34__testmultiplegenomes.RAST.CDS.3720 or Lelliottia_amnigena_S34_bc34__testmultiplegenomes.RAST.CDS.3721 or Lelliottia_amnigena_S34_bc34__testmultiplegenomes.RAST.CDS.3722.
- S-Adenosyl-L-methionine + 2-Octaprenyl-6-hydroxyphenol ⇌ S-Adenosyl-homocysteine + H+ + 2-Octaprenyl-6-methoxyphenol in the cytosol_0. S adenosyl L methionine 3 all trans octaprenylbenzene 1 2 diol 2 O methyltransferase (EC 2.1.1.222), encoded by Lelliottia_amnigena_S34_bc34__testmultiplegenomes.RAST.CDS.2946 or Lelliottia_amnigena_S34_bc34__testmultiplegenomes.RAST.CDS.2946.
- S-Adenosyl-L-methionine + 2-Octaprenyl-3-methyl-5-hydroxy-6-methoxy-1,4-benzoquinone ⇌ S-Adenosyl-homocysteine + H+ + Ubiquinone-8 in the cytosol_0. 3-demethylubiquinone-9 3-o-methyltransferase (EC 2.1.1.64), encoded by Lelliottia_amnigena_S34_bc34__testmultiplegenomes.RAST.CDS.2946 or Lelliottia_amnigena_S34_bc34__testmultiplegenomes.RAST.CDS.2946.
- NADPH + O2 + 2-Octaprenyl-6-methoxyphenol → H2O + NADP + H+ + 2-Octaprenyl-6-methoxy-1,4-benzoquinone in the cytosol_0. rxn03396 (EC 1.14.13.-), encoded by Lelliottia_amnigena_S34_bc34__testmultiplegenomes.RAST.CDS.3724 or Lelliottia_amnigena_S34_bc34__testmultiplegenomes.RAST.CDS.3723.
- S-Adenosyl-L-methionine + 2-Octaprenyl-6-methoxy-1,4-benzoquinone → S-Adenosyl-homocysteine + H+ + 2-Octaprenyl-3-methyl-6-methoxy-1,4-benzoquinone in the cytosol_0. rxn03397_c0 (EC 2.1.1.201), encoded by Lelliottia_amnigena_S34_bc34__testmultiplegenomes.RAST.CDS.4568 or Lelliottia_amnigena_S34_bc34__testmultiplegenomes.RAST.CDS.4567.
- NADPH + O2 + H+ + 2-Octaprenyl-3-methyl-6-methoxy-1,4-benzoquinone → H2O + NADP + 2-Octaprenyl-3-methyl-5-hydroxy-6-methoxy-1,4-benzoquinone in the cytosol_0. 2 Octaprenyl 3 methyl 6 methoxy 1 4 benzoquinone NADPH2 oxygen oxidoreductase (EC 1.14.13.-), encoded by Lelliottia_amnigena_S34_bc34__testmultiplegenomes.RAST.CDS.256.
- Chorismate ⇌ Isochorismate in the cytosol_0. Chorismate hydroxymutase (EC 5.4.4.2, 5.4.99.6), encoded by Lelliottia_amnigena_S34_bc34__testmultiplegenomes.RAST.CDS.153 or (Lelliottia_amnigena_S34_bc34__testmultiplegenomes.RAST.CDS.153 or Lelliottia_amnigena_S34_bc34__testmultiplegenomes.RAST.CDS.2966) or Lelliottia_amnigena_S34_bc34__testmultiplegenomes.RAST.CDS.2966 or Lelliottia_amnigena_S34_bc34__testmultiplegenomes.RAST.CDS.153.
- 2-Oxoglutarate + H+ + Isochorismate → CO2 + 2-Succinyl-5-enolpyruvyl-6-hydroxy-3-cyclohexene-1-carboxylate in the cytosol_0. 2 succinyl 5 enolpyruvyl 6 hydroxy 3 cyclohexene 1 carboxylate synthase (EC 2.2.1.9), encoded by Lelliottia_amnigena_S34_bc34__testmultiplegenomes.RAST.CDS.2965 or Lelliottia_amnigena_S34_bc34__testmultiplegenomes.RAST.CDS.2964.
- 2-Succinyl-5-enolpyruvyl-6-hydroxy-3-cyclohexene-1-carboxylate → Pyruvate + SHCHC in the cytosol_0. 2-succinyl-6-hydroxy-2,4-cyclohexadiene-1-carboxylate synthase (EC 4.2.99.20), encoded by Lelliottia_amnigena_S34_bc34__testmultiplegenomes.RAST.CDS.2963.
- SHCHC → H2O + Succinylbenzoate in the cytosol_0. 1R 6R 6 hydroxy 2 succinylcyclohexa 2 4 diene 1 carboxylate hydrolyase 2 succinylbenzoate forming (EC 4.2.1.113), encoded by Lelliottia_amnigena_S34_bc34__testmultiplegenomes.RAST.CDS.2961.
- ATP + CoA + Succinylbenzoate → PPi + AMP + H+ + Succinylbenzoyl-CoA in the cytosol_0. O-Succinylbenzoate:CoA ligase (AMP-forming) (EC 6.2.1.26), encoded by Lelliottia_amnigena_S34_bc34__testmultiplegenomes.RAST.CDS.2959 or Lelliottia_amnigena_S34_bc34__testmultiplegenomes.RAST.CDS.2958 or Lelliottia_amnigena_S34_bc34__testmultiplegenomes.RAST.CDS.2960.
- H+ + Succinylbenzoyl-CoA → H2O + 1,4-Dihydroxy-2-naphthoyl-CoA in the cytosol_0. 4 2 carboxyphenyl 4 oxobutanoyl CoA dehydratase cyclizing (EC 4.1.3.36), encoded by Lelliottia_amnigena_S34_bc34__testmultiplegenomes.RAST.CDS.2962.

Subsystem: Ubiquinone and other terpenoid-quinone biosynthesis